L-lysine biosynthesis via DAP pathway in Pantoea conspicua

Class: Amino-acid biosynthesis. Proteins placed by automatic annotation (unreviewed entries).

Sub-pathway: (S)-tetrahydrodipicolinate from L-aspartate
Step 1 of 4: aspartate kinase (EC 2.7.2.4). Genes: HA41_19105 (A0A1X1BQM6)
  L-aspartate + ATP = 4-phospho-L-aspartate + ADP [RHEA:23776]
Step 1 of 4: aspartate kinase (EC 2.7.2.4); homoserine dehydrogenase (EC 1.1.1.3). Genes: HA41_05485 (A0A1X1BZM2)
  L-aspartate + ATP = 4-phospho-L-aspartate + ADP [RHEA:23776]
  L-homoserine + NAD(+) = L-aspartate 4-semialdehyde + NADH + H(+) [RHEA:15757]
  L-homoserine + NADP(+) = L-aspartate 4-semialdehyde + NADPH + H(+) [RHEA:15761]
Step 2 of 4: aspartate-semialdehyde dehydrogenase (EC 1.2.1.11). Genes: asd (HA41_14710, A0A1X1BTK9)
  L-aspartate 4-semialdehyde + phosphate + NADP(+) = 4-phospho-L-aspartate + NADPH + H(+) [RHEA:24284]
Step 3 of 4: 4-hydroxy-tetrahydrodipicolinate synthase (EC 4.3.3.7). Genes: dapA (HA41_18525, A0A1X1BRE0)
  L-aspartate 4-semialdehyde + pyruvate = (2S,4S)-4-hydroxy-2,3,4,5-tetrahydrodipicolinate + H2O + H(+) [RHEA:34171]
Step 4 of 4: 4-hydroxy-tetrahydrodipicolinate reductase (EC 1.17.1.8). Genes: dapB (HA41_01235, A0A1X1C258)
  (S)-2,3,4,5-tetrahydrodipicolinate + NAD(+) + H2O = (2S,4S)-4-hydroxy-2,3,4,5-tetrahydrodipicolinate + NADH + H(+) [RHEA:35323]
  (S)-2,3,4,5-tetrahydrodipicolinate + NADP(+) + H2O = (2S,4S)-4-hydroxy-2,3,4,5-tetrahydrodipicolinate + NADPH + H(+) [RHEA:35331]

Sub-pathway: LL-2,6-diaminopimelate from (S)-tetrahydrodipicolinate (succinylase route)
Step 1 of 3: 2,3,4,5-tetrahydropyridine-2,6-dicarboxylate N-succinyltransferase (EC 2.3.1.117). Genes: dapD (HA41_11680, A0A1X1BV95)
  (S)-2,3,4,5-tetrahydrodipicolinate + succinyl-CoA + H2O = (S)-2-succinylamino-6-oxoheptanedioate + CoA [RHEA:17325]
Step 2 of 3: succinyldiaminopimelate transaminase (EC 2.6.1.17); acetylornithine transaminase (EC 2.6.1.11). Genes: argD (HA41_07545, A0A1X1BXS6), argD (HA41_07350, A0A1X1BYG8)
  N-succinyl-(2S,6S)-2,6-diaminopimelate + 2-oxoglutarate = (S)-2-succinylamino-6-oxoheptanedioate + L-glutamate [RHEA:11960]
  N(2)-acetyl-L-ornithine + 2-oxoglutarate = N-acetyl-L-glutamate 5-semialdehyde + L-glutamate [RHEA:18049]
Step 3 of 3: succinyl-diaminopimelate desuccinylase (EC 3.5.1.18). Genes: dapE (HA41_12895, A0A1X1BUH1)
  N-succinyl-(2S,6S)-2,6-diaminopimelate + H2O = (2S,6S)-2,6-diaminopimelate + succinate [RHEA:22608]

Sub-pathway: DL-2,6-diaminopimelate from LL-2,6-diaminopimelate
Step 1 of 1: diaminopimelate epimerase (EC 5.1.1.7). Genes: dapF (HA41_10530, A0A1X1BW41)
  (2S,6S)-2,6-diaminopimelate = meso-2,6-diaminopimelate [RHEA:15393]

Sub-pathway: L-lysine from DL-2,6-diaminopimelate
Step 1 of 1: diaminopimelate decarboxylase (EC 4.1.1.20). Genes: lysA (HA41_11310, A0A1X1BVL9)
  meso-2,6-diaminopimelate + H(+) = L-lysine + CO2 [RHEA:15101]
